Leptospira interrogans R11
==========================

Carbohydrate-active enzymes of this genome, by CAZy family (locus or protein name [GenBank protein]).
Taxonomy ID: 173
Lineage: cellular organisms; Bacteria; Pseudomonadati; Spirochaetota; Leptospiria; Leptospirales; Leptospiraceae; Leptospira
Glycoside Hydrolases (GH) in 15 proteins; GlycosylTransferases (GT) in 49 proteins; Carbohydrate Esterases (CE) in 1 proteins; Carbohydrate-Binding Modules (CBM) in 6 proteins

GH3
  GS513_07045 [QHH53247.1]
GH5
  GS513_18640 [QHH55557.1]
GH13
  GS513_11375 [QHH54038.1]
GH18
  GS513_15250 [QHH54734.1]
  GS513_08540 [QHH53520.1]
GH23
  GS513_14165 [QHH54543.1]
  GS513_18345 [QHH55506.1]
GH25
  GS513_05365 [QHH52942.1]
GH31
  GS513_05605 [QHH52990.1]
GH36
  GS513_05715 [QHH53012.1]
GH42
  GS513_00150 [QHH52017.1]
GH102
  GS513_15940 [QHH54858.1]
GH171
  GS513_15195 [QHH54725.1]
  GS513_09350 [QHH53671.1]
GHnc
  GS513_17170 [QHH55084.1]
GT2
  GS513_10650 [QHH53903.1]
  GS513_14805 [QHH54658.1]
  GS513_10540 [QHH53882.1]
  GS513_06500 [QHH53148.1]
  GS513_10510 [QHH53876.1]
  GS513_10545 [QHH53883.1]
  GS513_14880 [QHH54670.1]
  GS513_10535 [QHH53881.1]
  GS513_02285 [QHH52398.1]
  GS513_09075 [QHH53620.1]
  GS513_09570 [QHH53710.1]
  GS513_05490 [QHH52967.1]
  GS513_09490 [QHH53694.1]
  GS513_05135 [QHH52901.1]
  GS513_10805 [QHH53933.1]
  GS513_10505 [QHH53875.1]
  GS513_10500 [QHH53874.1]
GT4
  GS513_08100 [QHH53438.1]
  GS513_03165 [QHH52554.1]
  GS513_08700 [QHH53547.1]
  GS513_18795 [QHH55588.1]
  GS513_10590 [QHH53892.1]
  GS513_01020 [QHH52174.1]
  GS513_10615 [QHH53897.1]
  GS513_03000 [QHH52525.1]
  GS513_01025 [QHH52175.1]
  GS513_01015 [QHH52173.1]
  GS513_17060 [QHH55064.1]
GT9
  GS513_08695 [QHH53546.1]
  GS513_06575 [QHH53162.1]
GT19
  GS513_12890 (LpxB) [QHH54311.1]
GT26
  GS513_09505 [QHH53697.1]
GT28
  GS513_09260 [QHH53655.1]
GT30
  GS513_11325 [QHH54028.1]
GT51
  GS513_13240 [QHH54370.1]
  GS513_08630 (PbpC) [QHH55247.1]
  GS513_12345 [QHH54208.1]
  GS513_16065 [QHH54882.1]
  GS513_02745 [QHH52480.1]
  GS513_13100 [QHH54345.1]
GT89
  GS513_17860 [QHH55414.1]
  GS513_09550 [QHH53706.1]
GT119
  GS513_06340 (RodA) [QHH53119.1]
  GS513_09265 [QHH53656.1]
GT121
  GS513_08705 [QHH53548.1]
  GS513_09080 [QHH53621.1]
GTnc
  GS513_10560 [QHH53886.1]
  GS513_18800 [QHH55589.1]
  GS513_10570 [QHH53888.1]
CE11
  GS513_08130 [QHH53444.1]
CBM50
  GS513_07805 [QHH55237.1]
  GS513_16875 [QHH55027.1]
  GS513_01355 [QHH52231.1]
  GS513_05030 [QHH52881.1]
CBM50+CBM50
  GS513_13110 [QHH54347.1]
CBMnc
  GS513_09865 [QHH53765.1]